A KEGG organism pathway
Organism: Pimelobacter simplex (Prokaryotes > Bacteria > Actinomycetota > Pimelobacter)
Derived from the reference map by orthology, which does not show that the pathway is active here.

[Genes]
- KR76_00450: Branched-chain amino acid transport ATP-binding protein LivG [K01995]
- KR76_00455: Branched-chain amino acid transport ATP-binding protein LivF [K01996]
- KR76_00460: High-affinity branched-chain amino acid transport system permease protein LivH [K01997]
- KR76_00465: Branched-chain amino acid transport system permease protein LivM [K01998]
- KR76_00470: hypothetical protein [K01999]
- KR76_00735: Branched-chain amino acid ABC transporter, amino acid-binding protein [K01999]
- KR76_00745: Branched-chain amino acid transport ATP-binding protein LivF [K01996]
- KR76_00750: High-affinity branched-chain amino acid transport system permease protein LivH [K01997]
- KR76_00755: Branched-chain amino acid transport system permease protein LivM [K01998]
- KR76_00855: YidC/Oxa1 family membrane protein insertase [K03217]
- KR76_00905: long-chain-fatty-acid---CoA ligase [K01897; EC 6.2.1.3]
- KR76_00920: Putative glutathione transporter, permease component [K02033]
- KR76_00925: Putative glutathione transporter, permease component [K02034]
- KR76_00930: oligopeptide ABC transporter ATP-binding protein [K02031]
- KR76_00940: Oligopeptide ABC transporter, periplasmic oligopeptide-binding protein OppA [K02035]
- KR76_01360: 2-amino-4-deoxychorismate synthase [K13063; EC 2.6.1.86]
- KR76_01370: anthranilate synthase component II [K01658; EC 4.1.3.27]
- KR76_03075: CRP/FNR family transcriptional regulator, cyclic AMP receptor protein [K10914]
- KR76_03625: long-chain-fatty-acid---CoA ligase [K01897; EC 6.2.1.3]
- KR76_04490: preprotein translocase subunit SecE [K03073]
- KR76_05675: long-chain-fatty-acid---CoA ligase [K01897; EC 6.2.1.3]
- KR76_08650: preprotein translocase subunit SecA [K03070; EC 7.4.2.8]
- KR76_08785: Branched-chain amino acid transport ATP-binding protein LivG [K01995]
- KR76_08790: Branched-chain amino acid transport ATP-binding protein LivF [K01996]
- KR76_09410: Oligopeptide ABC transporter, periplasmic oligopeptide-binding protein OppA [K02035]
- KR76_09415: Dipeptide transport system permease protein DppB [K02033]
- KR76_09610: Oligopeptide transport ATP-binding protein OppF [K02031, K02032]
- KR76_09615: Oligopeptide transport system permease protein OppB [K02033]
- KR76_09620: Oligopeptide transport system permease protein OppC [K02034]
- KR76_09625: Oligopeptide ABC transporter, periplasmic oligopeptide-binding protein OppA [K02035]
- KR76_09810: long-chain-fatty-acid---CoA ligase [K01897; EC 6.2.1.3]
- KR76_09985: large repetitive protein [K20276]
- KR76_11075: long-chain-fatty-acid---CoA ligase [K01897; EC 6.2.1.3]
- KR76_11205: 3-deoxy-7-phosphoheptulonate synthase [K01626; EC 2.5.1.54]
- KR76_11595: Branched-chain amino acid ABC transporter, amino acid-binding protein [K01999]
- KR76_11600: High-affinity branched-chain amino acid transport system permease protein LivH [K01997]
- KR76_11605: Branched-chain amino acid transport system permease protein LivM [K01998]
- KR76_11610: Branched-chain amino acid transport ATP-binding protein LivG [K01995]
- KR76_11615: Branched-chain amino acid transport ATP-binding protein LivF [K01996]
- KR76_11785: long-chain-fatty-acid---CoA ligase [K01897; EC 6.2.1.3]
- KR76_12360: diaminohydroxyphosphoribosylaminopyrimidine deaminase / 5-amino-6-(5-phosphoribosylamino)uracil reductase [K11752; EC 3.5.4.26, 1.1.1.193]
- KR76_12650: toxoflavin biosynthesis protein ToxD [K20333]
- KR76_13155: Oligopeptide ABC transporter, periplasmic oligopeptide-binding protein OppA [K02035]
- KR76_13160: oligopeptide transport integral membrane protein [K02034]
- KR76_13165: ABC transporter permease protein [K02033]
- KR76_13170: Oligopeptide transport ATP-binding protein OppD [K02031]
- KR76_13175: Oligopeptide transport ATP-binding protein OppF [K02032]
- KR76_14055: preprotein translocase subunit SecG [K03075]
- KR76_14775: Oligopeptide transport ATP-binding protein OppF [K02032]
- KR76_14780: oligopeptide ABC transporter ATP-binding protein [K02031]
- KR76_14785: ABC transporter permease protein [K02033]
- KR76_14790: ABC transport protein BldKB [K02035]
- KR76_14795: oligopeptide transport integral membrane protein [K02034]
- KR76_14840: preprotein translocase subunit YajC [K03210]
- KR76_16010: Agmatine\/putrescine antiporter, associated with agmatine catabolism [K20265]
- KR76_17545: long-chain-fatty-acid---CoA ligase [K01897; EC 6.2.1.3]
- KR76_17560: N-acyl homoserine lactone hydrolase [K13075; EC 3.1.1.81]
- KR76_17675: Putrescine transport ATP-binding protein PotA [K02052]
- KR76_17680: Spermidine Putrescine ABC transporter permease component potC [K02053]
- KR76_17685: Spermidine Putrescine ABC transporter permease component PotB [K02054]
- KR76_17690: Spermidine\/putrescine-binding periplasmic protein [K02055]
- KR76_17985: Dipeptide-binding ABC transporter, periplasmic substrate-binding component [K02035]
- KR76_18000: Oligopeptide transport ATP-binding protein OppF [K02032]
- KR76_18005: Oligopeptide transport system permease protein OppB [K02031]
- KR76_18010: Dipeptide transport system permease protein DppC [K02034]
- KR76_18015: Putative glutathione transporter, permease component [K02033]
- KR76_18275: signal recognition particle subunit SRP54 [K03106; EC 3.6.5.4]
- KR76_18320: fused signal recognition particle receptor [K03110]
- KR76_19630: Branched-chain amino acid ABC transporter, amino acid-binding protein [K01999]
- KR76_19635: High-affinity branched-chain amino acid transport system permease protein LivH [K01997]
- KR76_19645: Branched-chain amino acid transport ATP-binding protein LivG [K01995]
- KR76_19650: Branched-chain amino acid transport ATP-binding protein LivF [K01996]
- KR76_20305: Putative inner membrane protein [K09936]
- KR76_20940: Oligopeptide ABC transporter, periplasmic oligopeptide-binding protein OppA [K02035]
- KR76_21160: large repetitive protein [K20276]
- KR76_21185: preprotein translocase subunit SecY [K03076]
- KR76_23220: branched-chain amino acid ABC transporter [K01999]
- KR76_23425: long-chain-fatty-acid---CoA ligase [K01897; EC 6.2.1.3]
- KR76_23475: large repetitive protein [K20276]
- KR76_23670: two-component system, OmpR family, KDP operon response regulator KdpE [K07667]
- KR76_24655: Branched-chain amino acid transport system permease protein LivM [K01998]
- KR76_24660: High-affinity branched-chain amino acid transport system permease protein LivH [K01997]
- KR76_24665: Branched-chain amino acid transport ATP-binding protein LivG [K01995]
- KR76_24670: Branched-chain amino acid transport ATP-binding protein LivF [K01996]
- KR76_25025: ABC amino acid transporter, substrate-binding component CamA [K01999]
- KR76_25180: Branched-chain amino acid transport ATP-binding protein LivF [K01996]
- KR76_25185: Branched-chain amino acid transport ATP-binding protein LivG [K01995, K01998]
- KR76_25190: High-affinity branched-chain amino acid transport system permease protein LivH [K01997]
- KR76_25195: ABC amino acid transporter, substrate-binding component CamA [K01999]
- KR76_25285: putative ABC transporter, periplasmic solute-binding protein [K02035]
- KR76_25290: putative ABC transporter, ATP-binding protein [K02031, K02032]
- KR76_25295: putative ABC transporter, permease [K02034]
- KR76_25300: Dipeptide transport system permease protein DppB [K02033]
- KR76_25580: Oligopeptide transport system permease protein OppB [K02031, K02034]
- KR76_25585: Dipeptide transport system permease protein DppB [K02033]
- KR76_25590: Oligopeptide ABC transporter, periplasmic oligopeptide-binding protein OppA [K02035]
- KR76_25640: Oligopeptide transport system permease protein OppB [K02031]
- KR76_25645: Dipeptide transport system permease protein DppC [K02034]
- KR76_25650: Dipeptide transport system permease protein DppB [K02033]
- KR76_25655: Dipeptide-binding ABC transporter, periplasmic substrate-binding component [K02035]
- KR76_26255: GTP cyclohydrolase II [K01497; EC 3.5.4.25]
- KR76_26510: Oligopeptide ABC transporter, periplasmic oligopeptide-binding protein OppA [K02035]
- KR76_26515: Dipeptide transport system permease protein DppB [K02033]
- KR76_26520: Dipeptide transport system permease protein DppC [K02034]
- KR76_26525: Dipeptide transport ATP-binding protein DppD [K02031, K02032]
- KR76_26845: Spermidine Putrescine ABC transporter permease component potC [K02053]
- KR76_26850: Spermidine Putrescine ABC transporter permease component PotB [K02054]
- KR76_26855: ABC transporter, periplasmic spermidine putrescine-binding protein PotD [K02055]
- KR76_26860: Putrescine transport ATP-binding protein PotA [K02052]
- KR76_27650: YidC/Oxa1 family membrane protein insertase [K03217]

[Compounds on the reference map, across all species]
Oxygen; Orthophosphate; Sulfate; Succinate semialdehyde; 4-Aminobutanoate; L-Noradrenaline; L-Adrenaline; L-Fucose; N-Butyryl-L-homoserine lactone; N-(3-Oxooctanoyl)homoserine lactone; N-Heptanoylhomoserine lactone; N-(3-Hydroxy-7-cis-tetradecenoyl)homoserine lactone; 2-Heptyl-3-hydroxy-quinolone; AI-2; 3',5'-Cyclic diGMP; CAI-1; N-Acyl-L-homoserine lactone; cis-11-Methyl-2-dodecenoic acid; 2-Heptyl-4(1H)-quinolone; N-(4-Coumaroyl)-L-homoserine lactone; (4S)-4-Hydroxy-5-phosphooxypentane-2,3-dione; N-(3-Hydroxybutanoyl)-L-homoserine lactone; N-Hexanoyl-L-homoserine lactone; N-(3-Oxohexanoyl)-L-homoserine lactone; N-Octanoyl-L-homoserine lactone; N-3-Hydroxyoctanoyl-L-homoserine lactone; N-3-Oxo-dodecanoyl-L-homoserine lactone; cis-2-Dodecenoic acid; AIP-1; CSP; CSP; Blp; SHP2; SHP3; cCF10; iCF10; cAD1; iAD1; ComX pheromone; PhrA pentapeptide; PhrC pentapeptide; PhrE pentapeptide; PhrF pentapeptide; PhrG pentapeptide; PhrH pentapeptide; PhrK pentapeptide; NprX peptide; PapR peptide; AIP-2; AIP-3; AIP-4; AgrD peptide; AgrD1 peptide; GBAP; R-THMF

This pathway is Quorum sensing - Pimelobacter simplex.
KEGG pathway psim02024
Class: Cellular Processes > Cellular community - prokaryotes

Quorum sensing (QS) is a regulatory system that allows bacteria to share information about cell density and adjust gene expression accordingly. All QS bacteria produce and release chemical signal molecules called autoinducers (AIs) that increase in concentration as a function of cell density. The most commonly studied AIs belong to one of the following three categories: acylated homoserine lactones, also referred to as AI-1, used by Gram-negative bacteria; peptide signals, used by Gram-positive bacteria; and AI-2, used by both Gram-negative and Gram-positive bacteria. QS can be divided into at least 4 steps: production of AIs by the bacterial cell; release of AIs, either actively or passively, into the surrounding environment; recognition of AIs by specific receptors; and leading to changes in gene regulation once they exceed a threshold concentration. The processes controlled by QS include virulence, competence, conjugation, antibiotic production, motility, sporulation, and biofilm formation.

[Related pathways]
- Phenazine biosynthesis; Flagellar assembly
